CTP biosynthesis via salvage pathway in Rhipidura dahli

Class: Pyrimidine metabolism. Proteins placed by automatic annotation (unreviewed entries).

Sub-pathway: CTP from cytidine
Step 1 of 3: uridine/cytidine kinase (EC 2.7.1.48). Genes: Uck2 (RHIDAH_R13569, A0A7K9VXW9), Uckl1_0 (RHIDAH_R04429, A0A7K9W874)
  uridine + ATP = UMP + ADP + H(+) [RHEA:16825]
  cytidine + ATP = CMP + ADP + H(+) [RHEA:24674]
Step 1 of 3: uridine/cytidine kinase (EC 2.7.1.48). Genes: Uck1 (RHIDAH_R09258, A0A7K9W152)
  cytidine + ATP = CMP + ADP + H(+) [RHEA:24674]
  uridine + ATP = UMP + ADP + H(+) [RHEA:16825]
